Spermidine biosynthesis in Infirmifilum lucidum

Class: Amine and polyamine biosynthesis. Proteins placed by automatic annotation (unreviewed entries).

Sub-pathway: spermidine from putrescine
Step 1 of 1: spermidine synthase (EC 2.5.1.16); thermospermine synthase (EC 2.5.1.79). Genes: speE (IG193_06950, A0A7L9FHU6)
  S-adenosyl 3-(methylsulfanyl)propylamine + putrescine = S-methyl-5'-thioadenosine + spermidine + H(+) [RHEA:12721]
  S-adenosyl 3-(methylsulfanyl)propylamine + spermidine = thermospermine + S-methyl-5'-thioadenosine + H(+) [RHEA:30515]
